Urea cycle in Lactobacillus gasseri ERR2221406
Subsystem of AGORA2 Lactobacillus gasseri ERR2221406, a genome-scale metabolic model of Lactobacillus gasseri ERR2221406, version 2.01. It holds 4 reactions and 2 genes.
Reactions are grouped by the subsystem they have in other AGORA2 strains.

1. Arginase, EC 3.5.3.1
   L-arginine + H2O → Ornithine + Urea  (cytoplasm)
   Rhea 20572; KEGG R00551; MetaNetX MNXR95945

2. Ornithine Decarboxylase, EC 4.1.1.17
   H+ + Ornithine → CO2 + Putrescine  (cytoplasm)
   Genes: ERR2221406.contigs.RAST.CDS.917 or ERR2221406.contigs.RAST.CDS.916
   Rhea 22967; KEGG R00670; MetaNetX MNXR102209

3. Spermidine Synthase, EC 2.5.1.16
   S-Adenosylmethioninamine + Putrescine → 5-Methylthioadenosine + H+ + Spermidine  (cytoplasm)
   KEGG R01920; MetaNetX MNXR95860

4. L-Glutamate 5-Semialdehyde Dehydratase (Spontaneous)
   L-Glutamate 5-semialdehyde → 1-Pyrroline-5-carboxylate + H2O + H+  (cytoplasm)
   Rhea 28237; KEGG R03314; MetaNetX MNXR99897

Genes: ERR2221406.contigs.RAST.CDS.917, ERR2221406.contigs.RAST.CDS.916